Lipid IV(A) biosynthesis in Litorivivens lipolytica

Class: Glycolipid biosynthesis. Proteins placed by automatic annotation (unreviewed entries).

Sub-pathway: lipid IV(A) from (3R)-3-hydroxytetradecanoyl-[acyl-carrier-protein] and UDP-N-acetyl-alpha-D-glucosamine
Step 1 of 6: acyl-[acyl-carrier-protein]--UDP-N-acetylglucosamine O-acyltransferase (EC 2.3.1.129). Genes: lpxA (FHR99_000170, A0A7W4Z3Y4)
  a (3R)-hydroxyacyl-[ACP] + UDP-N-acetyl-alpha-D-glucosamine = a UDP-3-O-[(3R)-3-hydroxyacyl]-N-acetyl-alpha-D-glucosamine + holo-[ACP] [RHEA:67812]
Step 2 of 6: UDP-3-O-acyl-N-acetylglucosamine deacetylase (EC 3.5.1.108). Genes: lpxC (FHR99_001307, A0A7W4Z6N7)
  a UDP-3-O-[(3R)-3-hydroxyacyl]-N-acetyl-alpha-D-glucosamine + H2O = a UDP-3-O-[(3R)-3-hydroxyacyl]-alpha-D-glucosamine + acetate [RHEA:67816]
Step 4 of 6: UDP-2,3-diacylglucosamine diphosphatase (EC 3.6.1.54). Genes: lpxH (FHR99_000675, A0A7W4W3Z2)
  UDP-2-N,3-O-bis[(3R)-3-hydroxytetradecanoyl]-alpha-D-glucosamine + H2O = 2-N,3-O-bis[(3R)-3-hydroxytetradecanoyl]-alpha-D-glucosaminyl 1-phosphate + UMP + 2 H(+) [RHEA:25213]
Step 6 of 6: tetraacyldisaccharide 4'-kinase (EC 2.7.1.130). Genes: lpxK (FHR99_000541, A0A7W4W2V3)
  a lipid A disaccharide + ATP = a lipid IVA + ADP + H(+) [RHEA:67840]
